EIF5A hypusination in Chara braunii

Class: Protein modification. Proteins placed by automatic annotation (unreviewed entries).

Member: deoxyhypusine monooxygenase (EC 1.14.99.29). Genes: CBR_g46193 (A0A388M087)
  [eIF5A protein]-deoxyhypusine + AH2 + O2 = [eIF5A protein]-hypusine + A + H2O [RHEA:14101]
